MapMan bin: Vesicle trafficking > ER export trafficking > protein cargo receptor activities
Species: Amborella trichopoda
Database: MapMan bin assignment (PLAZA 5.0)
Identifier: 22.1.2
Parent bin: Vesicle trafficking > ER export trafficking
Child terms with annotated genes: Vesicle trafficking > ER export trafficking > protein cargo receptor activities > P24 GPI-anchor protein cargo receptor complex (4); Vesicle trafficking > ER export trafficking > protein cargo receptor activities > membrane protein cargo receptor (CNIH) (2)

Vesicle trafficking > ER export trafficking > protein cargo receptor activities > P24 GPI-anchor protein cargo receptor complex (4):
ATR0751G132 ATR0193G019 ATR0665G231 ATR0564G126

Vesicle trafficking > ER export trafficking > protein cargo receptor activities > membrane protein cargo receptor (CNIH) (2):
- ATR0605G019
- ATR0810G201
